Streptomycin biosynthesis - Frederiksenia canicola
KEGG pathway fcl00521
Organism: Frederiksenia canicola (Prokaryotes > Bacteria > other Gammaproteobacteria > Frederiksenia)
Projected from a reference pathway through KEGG orthologs, so not all of it need apply to this organism.
Class: Metabolism > Biosynthesis of other secondary metabolites

Streptomycin is an aminocyclitol-aminoglycoside antibiotic produced by Streptomyces griseus. Streptomycin consists of aminocyclitol (streptidine), 6-deoxyhexose (streptose), and N-methyl-L-glucosamine moieties, which are formed by independent biosynthetic pathways. All of the moieties are derived from D-glucose. The streptidine moiety is synthesized via myo-inositol, which is then oxidized at C-1 and transaminated to give scyllo-inosamine. After phosphorylation, the compound is transamidinated by arginine. The same procedure is repeated at the C-3 position. The streptose moiety is made from D-glucose via a dTDP-glucose pathway. The exact biosynthetic route for the N-methyl-L-glucosamine moiety is unknown, though the biosynthetic gene cluster have been proposed.

dTDP-L-Rha biosynthesis, Glc-1P => dTDP-L-Rha (module M00793, partly present):
(1) D-Glucose 1-phosphate => dTDP-glucose. dTTP + D-Glucose 1-phosphate <=> Diphosphate + dTDP-glucose (R02328, EC 2.7.7.24). Catalysed by glucose-1-phosphate thymidylyltransferase: A4G17_00705.
(2) dTDP-glucose => dTDP-4-oxo-6-deoxy-D-glucose. dTDP-glucose <=> dTDP-4-oxo-6-deoxy-D-glucose + H2O (R06513, EC 4.2.1.46). Catalysed by dTDP-glucose 4,6-dehydratase: A4G17_00710.
(3) dTDP-4-oxo-6-deoxy-D-glucose => dTDP-4-dehydro-beta-L-rhamnose. Reaction R06514. No gene is listed for this step.
(4) dTDP-4-dehydro-beta-L-rhamnose => dTDP-L-rhamnose. Reaction R02777. No gene is listed for this step.

Further reactions:
- 1D-myo-Inositol 3-phosphate => myo-Inositol. 1D-myo-Inositol 3-phosphate + H2O <=> myo-Inositol + Orthophosphate (R01187, EC 3.1.3.25). Catalysed by myo-inositol-1(or 4)-monophosphatase: A4G17_06095.

Compounds on the reference map, across all species:
D-Glucose; D-Glucose 6-phosphate; D-Glucose 1-phosphate; myo-Inositol; Streptomycin; dTDP-4-dehydro-beta-L-rhamnose; 2,4,6/3,5-Pentahydroxycyclohexanone; dTDP-glucose; Streptidine 6-phosphate; Streptomycin 6-phosphate; 1-Amino-1-deoxy-scyllo-inositol; Dihydrostreptomycin 6-phosphate; 1-Amino-1-deoxy-scyllo-inositol 4-phosphate; 1-Guanidino-1-deoxy-scyllo-inositol 4-phosphate; 1D-1-Guanidino-3-amino-1,3-dideoxy-scyllo-inositol; dTDP-L-rhamnose; dTDP-L-dihydrostreptose; 1D-myo-Inositol 3-phosphate; 1-Guanidino-1-deoxy-scyllo-inositol; 1D-1-Guanidino-1-deoxy-3-dehydro-scyllo-inositol; O-(1->4)-alpha-L-Dihydrostreptosyl-streptidine 6-phosphate; NDP-N-methyl-L-glucosamine; N1-Amidinostreptamine 6-phosphate; dTDP-4-oxo-6-deoxy-D-glucose

Related pathways:
- Polyketide sugar unit biosynthesis
